Organism: Capsicum annuum
Source: MapMan bin assignment (PLAZA 5.0)

Proteome (80):
CAN.G1129.30, CAN.G134.171, CAN.G608.10, CAN.G1040.6, CAN.G405.9, CAN.G12.29, CAN.G2071.2, CAN.G479.21, CAN.G1040.5, CAN.G624.5, CAN.G72.6, CAN.G933.7, CAN.G311.5, CAN.G128.59, CAN.G861.9, CAN.G100.26, CAN.G1549.8, CAN.G1538.7, CAN.G1249.10, CAN.G65.59, CAN.G181.31, CAN.G79.41, CAN.G915.8, CAN.G143.12, CAN.G150.3,
CAN.G492.29, CAN.G179.48, CAN.G179.9, CAN.G419.10, CAN.G423.13, CAN.G410.32, CAN.G741.3, CAN.G731.4, CAN.G357.11, CAN.G798.42, CAN.G940.8, CAN.G134.17, CAN.G566.50, CAN.G960.41, CAN.G874.20, CAN.G1323.1, CAN.G484.90, CAN.G1433.20, CAN.G480.20, CAN.G484.82, CAN.G1171.2, CAN.G1207.11, CAN.G1352.1, CAN.G615.1, CAN.G1060.3,
CAN.G741.42, CAN.G1459.7, CAN.G660.33, CAN.G181.10, CAN.G637.45, CAN.G592.3, CAN.G134.26, CAN.G251.10, CAN.G960.42, CAN.G47.10, CAN.G1153.7, CAN.G129.26, CAN.G319.14, CAN.G947.16, CAN.G788.2, CAN.G1425.11, CAN.G741.41, CAN.G46.25, CAN.G1668.8, CAN.G726.3, CAN.G337.37, CAN.G960.43, CAN.G3.8, CAN.G423.20, CAN.G492.70,
CAN.G88.10, CAN.G1069.9, CAN.G397.80, CAN.G1606.1, CAN.G2071.6

Processome (45):
CAN.G1839.8, CAN.G1001.18, CAN.G485.19, CAN.G438.78, CAN.G497.25, CAN.G1015.4, CAN.G184.38, CAN.G492.78, CAN.G6400.1, CAN.G3433.1, CAN.G479.45, CAN.G1433.27, CAN.G619.12, CAN.G1166.5, CAN.G23.24, CAN.G497.54, CAN.G1465.8, CAN.G1038.14, CAN.G317.8, CAN.G851.13, CAN.G765.24, CAN.G1018.15, CAN.G641.37, CAN.G574.17, CAN.G553.11,
CAN.G397.37, CAN.G1021.25, CAN.G125.1, CAN.G209.6, CAN.G485.20, CAN.G358.87, CAN.G851.15, CAN.G874.67, CAN.G363.3, CAN.G219.70, CAN.G1465.7, CAN.G1131.26, CAN.G1334.3, CAN.G574.29, CAN.G1166.4, CAN.G317.9, CAN.G1021.26, CAN.G358.90, CAN.G1001.14, CAN.G128.67

MapMan bin: Protein biosynthesis > ribosome biogenesis > small ribosomal subunit (SSU)
Identifier: 17.1.3
Parent bin: Protein biosynthesis > ribosome biogenesis
Child terms with annotated genes: Protein biosynthesis > ribosome biogenesis > small ribosomal subunit (SSU) > SSU proteome (80); Protein biosynthesis > ribosome biogenesis > small ribosomal subunit (SSU) > SSU processome (45)
